Stachyose biosynthesis

Organism: Brassica juncea
Source: Plant Reactome R-BJU-1119417; GO: stachyose biosynthetic process (GO:0033532)

Inferred computationally, by protein orthology, from the curated rice pathway; names of forms and residue numbers follow that pathway's proteins.

Parent pathway: Carbohydrate metabolism

Steps in order:

(1) Galactinol--sucrose galactosyltransferase
Equation: galactinol + Suc => myo-inositol + raffinose
Location: cytosol
Enzyme or catalyst: Homologues of raffinose synthase (LOC_OS01G07530.1), galactinol-sucrose galactosyltransferase activity (EC 2.4.1.82)
Where:
  galactinol = alpha-D-galactosyl-(1->3)-1D-myo-inositol
  Suc = sucrose
  Homologues of raffinose synthase (LOC_OS01G07530.1) = any of BjuA04g11180S, BjuB01g28980S
Followed by: step 2

(2) stachyose synthase
Equation: galactinol + raffinose => myo-inositol + stachyose
Location: cytosol
Enzyme or catalyst: Homologues of stachyose synthetase (LOC_Os07g10840), hydrolase activity, hydrolyzing O-glycosyl compounds (EC 3.2.1)
Where:
  Homologues of stachyose synthetase (LOC_Os07g10840) = any of BjuB08g03540S, BjuA09g16620S

Members (4): BjuA04g11180S, BjuA09g16620S, BjuB01g28980S, BjuB08g03540S